L-arginine degradation via ADI pathway in Micromonospora pattaloongensis

Class: Amino-acid degradation. Proteins placed by automatic annotation (unreviewed entries).

Sub-pathway: carbamoyl phosphate from L-arginine
Step 1 of 2: arginine deiminase (EC 3.5.3.6). Genes: arcA (SAMN05444365_101929, A0A1H3HP62)
  L-arginine + H2O = L-citrulline + NH4(+) [RHEA:19597]
